# Cysteine and methionine metabolism - Massilia antarctica
KEGG pathway manc00270
Organism: Massilia antarctica (Prokaryotes > Bacteria > Betaproteobacteria > Massilia)
Genes are placed on KEGG's reference pathway by orthology. The organism may not use every step.
Class: Metabolism > Amino acid metabolism

[Methionine degradation (module M00035, complete in this genome)]
Step 1: L-Methionine => S-Adenosyl-L-methionine. Orthophosphate + Diphosphate + S-Adenosyl-L-methionine <=> ATP + L-Methionine + H2O (R00177, EC 2.5.1.6). Catalysed by S-adenosylmethionine synthetase: IV454_09590.
Step 2: S-Adenosyl-L-methionine => S-Adenosyl-L-homocysteine. S-Adenosyl-L-methionine + DNA cytosine <=> S-Adenosyl-L-homocysteine + 5-Methylcytosine in DNA (R04858, EC 2.1.1.37). Catalysed by DNA (cytosine-5)-methyltransferase 1: IV454_06205.
Step 3: S-Adenosyl-L-homocysteine => L-Homocysteine. S-Adenosyl-L-homocysteine + H2O <=> Adenosine + L-Homocysteine (R00192, EC 3.13.2.1). Catalysed by adenosylhomocysteinase: IV454_09595.
Step 4: L-Serine + L-Homocysteine => L-Cystathionine. L-Serine + L-Homocysteine <=> L-Cystathionine + H2O (R01290, EC 4.2.1.22). Catalysed by cystathionine beta-synthase: IV454_17185.

[Cysteine biosynthesis, serine => cysteine (module M00021, complete in this genome)]
Step 1: L-Serine <=> O-Acetyl-L-serine. L-Serine + Acetyl-CoA <=> O-Acetyl-L-serine + CoA (R00586, EC 2.3.1.30). Catalysed by serine O-acetyltransferase: IV454_00605, IV454_11170, cysE (IV454_20675).
Step 2: O-Acetyl-L-serine + Hydrogen sulfide => L-Cysteine. O-Acetyl-L-serine + Hydrogen sulfide <=> L-Cysteine + Acetate (R00897, EC 2.5.1.47). Catalysed by cysteine synthase: cysK (IV454_04190).

[Methionine biosynthesis, aspartate => homoserine => methionine (module M00017, partly present)]
Step 1: L-Aspartate => 4-Phospho-L-aspartate. ATP + L-Aspartate <=> ADP + 4-Phospho-L-aspartate (R00480, EC 2.7.2.4). Catalysed by aspartate kinase: IV454_20770.
Step 2: 4-Phospho-L-aspartate => L-Aspartate 4-semialdehyde. L-Aspartate 4-semialdehyde + Orthophosphate + NADP+ <=> 4-Phospho-L-aspartate + NADPH + H+ (R02291, EC 1.2.1.11). Catalysed by aspartate-semialdehyde dehydrogenase: asd (IV454_32060).
Step 3: L-Aspartate 4-semialdehyde <=> L-Homoserine. L-Homoserine + NAD+ <=> L-Aspartate 4-semialdehyde + NADH + H+ (R01773, EC 1.1.1.3). Catalysed by homoserine dehydrogenase: IV454_31825. Alternatively: L-Homoserine + NADP+ <=> L-Aspartate 4-semialdehyde + NADPH + H+ (R01775, EC 1.1.1.3). Catalysed by homoserine dehydrogenase: IV454_31825.
Step 4: L-Homoserine <=> O-Succinyl-L-homoserine. Succinyl-CoA + L-Homoserine <=> CoA + O-Succinyl-L-homoserine (R01777, EC 2.3.1.46). Catalysed by homoserine O-acetyltransferase/O-succinyltransferase: IV454_12810.
Step 5: O-Succinyl-L-homoserine => L-Cystathionine. Reaction R03260. No gene is listed for this step.
Step 6: From the product of step 3: L-Homoserine => O-Phospho-L-homoserine. Reaction R01771. No gene is listed for this step.
Step 7: O-Phospho-L-homoserine => L-Cystathionine. Reaction R13363. No gene is listed for this step.
Step 8: L-Cystathionine => L-Homocysteine. L-Cystathionine + H2O <=> L-Homocysteine + Ammonia + Pyruvate (R01286, EC 4.4.1.13). Catalysed by cysteine-S-conjugate beta-lyase: IV454_22225.
Step 9: L-Homocysteine => L-Methionine. 5-Methyltetrahydrofolate + L-Homocysteine <=> Tetrahydrofolate + L-Methionine (R00946, EC 2.1.1.13). Catalysed by 5-methyltetrahydrofolate--homocysteine methyltransferase: metH (IV454_12975). Alternatively: 5-Methyltetrahydropteroyltri-L-glutamate + L-Homocysteine <=> Tetrahydropteroyltri-L-glutamate + L-Methionine (R04405, EC 2.1.1.14). Catalysed by 5-methyltetrahydropteroyltriglutamate--homocysteine methyltransferase: metE (IV454_08605).

[Further reactions]
S-Adenosyl-L-methionine => S-Adenosylmethioninamine. S-Adenosyl-L-methionine + H+ <=> S-Adenosylmethioninamine + CO2 (R00178, EC 4.1.1.50). Catalysed by S-adenosylmethionine decarboxylase: speD (IV454_15690).
S-Adenosylmethioninamine => 5'-Methylthioadenosine. S-Adenosylmethioninamine + Putrescine <=> 5'-Methylthioadenosine + Spermidine (R01920, EC 2.5.1.16). Catalysed by spermidine synthase: IV454_15715, IV454_28415.
5'-Methylthioadenosine => 5-Methylthio-D-ribose. 5'-Methylthioadenosine + H2O <=> Adenine + 5-Methylthio-D-ribose (R01401, EC 3.2.2.9). Catalysed by adenosylhomocysteine nucleosidase: IV454_08070.
5'-Methylthioadenosine => S-Methyl-5-thio-D-ribose 1-phosphate. 5'-Methylthioadenosine + Orthophosphate <=> Adenine + S-Methyl-5-thio-D-ribose 1-phosphate (R01402, EC 2.4.2.28). Catalysed by purine-nucleoside/S-methyl-5'-thioadenosine phosphorylase / adenosine deaminase: pgeF (IV454_22200).
4-Methylthio-2-oxobutanoic acid => L-Methionine. 4-Methylthio-2-oxobutanoic acid + L-Glutamate <=> L-Methionine + 2-Oxoglutarate (R07396, EC 2.6.1.57). Catalysed by aromatic-amino-acid transaminase: IV454_31125.
S-Adenosyl-L-homocysteine => S-Ribosyl-L-homocysteine. S-Adenosyl-L-homocysteine + H2O <=> S-Ribosyl-L-homocysteine + Adenine (R00194, EC 3.2.2.9). Catalysed by adenosylhomocysteine nucleosidase: IV454_08070.
L-Cystathionine <=> L-Cysteine. L-Cystathionine + H2O <=> L-Cysteine + Ammonia + 2-Oxobutanoate (R01001, EC 4.4.1.1). Catalysed by cystathionine gamma-lyase: IV454_17180.
Methanethiol => L-Methionine. O-Acetyl-L-homoserine + Methanethiol <=> L-Methionine + Acetate (R00651, EC 2.5.1.49). Catalysed by O-acetylhomoserine (thiol)-lyase: IV454_22770, IV454_31995.
S-Adenosyl-L-methionine => N-Acyl-L-homoserine lactone + 5'-Methylthioadenosine. Acyl-[acyl-carrier protein] + S-Adenosyl-L-methionine <=> Acyl-carrier protein + 5'-Methylthioadenosine + N-Acyl-L-homoserine lactone (R08940, EC 2.3.1.184). Catalysed by acyl homoserine lactone synthase: IV454_27455.
L-Homoserine => O-Acetyl-L-homoserine. Acetyl-CoA + L-Homoserine <=> CoA + O-Acetyl-L-homoserine (R01776, EC 2.3.1.31). Catalysed by homoserine O-acetyltransferase/O-succinyltransferase: IV454_12810.
O-Acetyl-L-homoserine => L-Homocysteine. O-Acetyl-L-homoserine + Hydrogen sulfide <=> L-Homocysteine + Acetate (R01287, EC 2.5.1.49). Catalysed by O-acetylhomoserine (thiol)-lyase: IV454_22770, IV454_31995.
O-Acetyl-L-homoserine => L-Homocysteine. O-Acetyl-L-homoserine + Thiosulfate + Thioredoxin + H+ <=> L-Homocysteine + Sulfite + Thioredoxin disulfide + Acetate (R02026). Catalysed by O-acetylhomoserine (thiol)-lyase: IV454_22770, IV454_31995.
2-Oxobutanoate <=> (S)-2-Aminobutanoate. (S)-2-Aminobutanoate + 2-Oxoglutarate <=> 2-Oxobutanoate + L-Glutamate (R10991, EC 2.6.1.42). Catalysed by branched-chain amino acid aminotransferase: IV454_29690.
(S)-2-Aminobutanoate => gamma-L-Glutamyl-L-2-aminobutyrate. ATP + L-Glutamate + (S)-2-Aminobutanoate <=> ADP + Orthophosphate + gamma-L-Glutamyl-L-2-aminobutyrate (R10993, EC 6.3.2.2). Catalysed by glutamate---cysteine ligase: IV454_08545, gshA (IV454_12785).
L-Cysteine <=> Pyruvate. L-Cysteine + H2O <=> Hydrogen sulfide + Pyruvate + Ammonia (R00782, EC 4.4.1.1, 4.4.1.13). Catalysed by cystathionine gamma-lyase: IV454_17180; cysteine-S-conjugate beta-lyase: IV454_22225.
Mercaptopyruvate => Pyruvate. Mercaptopyruvate + Thioredoxin <=> Hydrogen sulfide + Pyruvate + Thioredoxin disulfide (R03105, EC 2.8.1.2). Catalysed by thiosulfate/3-mercaptopyruvate sulfurtransferase: IV454_13445.
L-Cystine => Thiocysteine. L-Cystine + H2O <=> Pyruvate + Ammonia + Thiocysteine (R02408, EC 4.4.1.1, 4.4.1.13). Catalysed by cystathionine gamma-lyase: IV454_17180; cysteine-S-conjugate beta-lyase: IV454_22225.
L-Serine => Dehydroalanine. L-Serine <=> Dehydroalanine + H2O (R00590, EC 4.3.1.17). Catalysed by L-serine dehydratase: IV454_24895; L-serine/L-threonine ammonia-lyase: IV454_31060.
O-Phospho-L-serine <=> 3-Phosphonooxypyruvate. O-Phospho-L-serine + 2-Oxoglutarate <=> 3-Phosphonooxypyruvate + L-Glutamate (R04173, EC 2.6.1.52). Catalysed by phosphoserine aminotransferase: serC (IV454_16505).
3-Phosphonooxypyruvate <=> 3-Phospho-D-glycerate. 3-Phospho-D-glycerate + NAD+ <=> 3-Phosphonooxypyruvate + NADH + H+ (R01513, EC 1.1.1.95). Catalysed by D-3-phosphoglycerate dehydrogenase / 2-oxoglutarate reductase: IV454_06560.
O-Phospho-L-serine => L-Cysteine. O-Phospho-L-serine + Hydrogen sulfide <=> L-Cysteine + Orthophosphate (R07274, EC 2.5.1.47). Catalysed by cysteine synthase: cysK.
O-Acetyl-L-serine => S-Sulfo-L-cysteine. O-Acetyl-L-serine + Thiosulfate <=> S-Sulfo-L-cysteine + Acetate (R03132, EC 2.5.1.144). Catalysed by S-sulfo-L-cysteine synthase (O-acetyl-L-serine-dependent): cysM (IV454_16575).
L-Methionine S-oxide => L-Methionine. L-Methionine + Thioredoxin disulfide + H2O <=> L-Methionine S-oxide + Thioredoxin (R02025, EC 1.8.4.14). Catalysed by L-methionine (R)-S-oxide reductase: IV454_19560, IV454_23730.
(2R)-3-Sulfolactate <=> 3-Sulfopyruvate. (2R)-3-Sulfolactate + NAD+ <=> 3-Sulfopyruvate + NADH + H+ (R07136, EC 1.1.1.37). Catalysed by malate dehydrogenase: IV454_31440.

[Modules complete in this genome]
Cysteine biosynthesis, serine => cysteine (M00021)
Methionine degradation (M00035)
Cysteine biosynthesis, homocysteine + serine => cysteine (M00338)
